Organism: Cryobacterium tagatosivorans. Proteins placed by automatic annotation (unreviewed entries).

Sub-pathway: L-leucine from 3-methyl-2-oxobutanoate
Step 1 of 4: 2-isopropylmalate synthase (EC 2.3.3.13). Genes: leuA (E3O23_04900, A0A4R8UI30)
  3-methyl-2-oxobutanoate + acetyl-CoA + H2O = (2S)-2-isopropylmalate + CoA + H(+) [RHEA:21524]
Step 2 of 4: 3-isopropylmalate dehydratase (EC 4.2.1.33). Genes: leuC (E3O23_14085, A0A4R8UCL0), leuD (E3O23_14090, A0A4R8UD79)
  (2R,3S)-3-isopropylmalate = (2S)-2-isopropylmalate [RHEA:32287]
Step 3 of 4: 3-isopropylmalate dehydrogenase (EC 1.1.1.85). Genes: leuB (E3O23_12320, A0A4R8UDK1)
  (2R,3S)-3-isopropylmalate + NAD(+) = 4-methyl-2-oxopentanoate + CO2 + NADH [RHEA:32271]
Step 4 of 4: branched-chain-amino-acid transaminase (EC 2.6.1.42). Genes: E3O23_12325 (A0A4R8UES5)
  L-valine + 2-oxoglutarate = 3-methyl-2-oxobutanoate + L-glutamate [RHEA:24813]
  L-leucine + 2-oxoglutarate = 4-methyl-2-oxopentanoate + L-glutamate [RHEA:18321]
  L-isoleucine + 2-oxoglutarate = (S)-3-methyl-2-oxopentanoate + L-glutamate [RHEA:24801]

Pathway: L-leucine biosynthesis (amino-acid biosynthesis) in Cryobacterium tagatosivorans.
